# Protein homeostasis > proteolysis > protease inhibitor activities > PR6 protease inhibitor

Organism: Selaginella moellendorffii
Source: MapMan bin assignment (PLAZA 5.0)

Genes assigned to this bin (1):
- SMO351G0292

Identifier: 19.4.6.4
Parent bin: Protein homeostasis > proteolysis > protease inhibitor activities
